Cell cycle organisation > cytokinesis > phragmoplast microtubule organization > phragmoplast integrity regulator (Kinesin-12)
Lonicera japonica, MapMan bin assignment (PLAZA 5.0)

Identifier: 13.4.3.7
Parent bin: Cell cycle organisation > cytokinesis > phragmoplast microtubule organization

Genes assigned to this bin (2):
- Lj9C361T16
- Lj6C699T8
